# Aminoacyl-tRNA biosynthesis - Bifidobacterium dentium Bd1
KEGG pathway bde00970
Organism: Bifidobacterium dentium Bd1 (Prokaryotes > Bacteria > Actinomycetota > Bifidobacterium)
The steps and any description are KEGG's general ones. This genome's genes are matched to them by orthology.
Class: Genetic Information Processing > Translation

## Reactions
* L-Tyrosine => L-Tyrosyl-tRNA(Tyr). ATP + L-Tyrosine + tRNA(Tyr) <=> AMP + Diphosphate + L-Tyrosyl-tRNA(Tyr) (R02918, EC 6.1.1.1). Catalysed by tyrosyl-tRNA synthetase: tyrS (BDP_1284).
* L-Alanine => L-Alanyl-tRNA. ATP + L-Alanine + tRNA(Ala) <=> AMP + Diphosphate + L-Alanyl-tRNA (R03038, EC 6.1.1.7). Catalysed by alanyl-tRNA synthetase: alaS (BDP_1021).
* L-Arginine => L-Arginyl-tRNA(Arg). ATP + L-Arginine + tRNA(Arg) <=> AMP + Diphosphate + L-Arginyl-tRNA(Arg) (R03646, EC 6.1.1.19). Catalysed by arginyl-tRNA synthetase: argS (BDP_1932).
* L-Asparaginyl-tRNA(Asn) => L-Aspartyl-tRNA(Asn). L-Asparaginyl-tRNA(Asn) + L-Glutamate + Orthophosphate + ADP <=> L-Aspartyl-tRNA(Asn) + L-Glutamine + ATP + H2O (R04212, EC 6.3.5.6). Catalysed by aspartyl-tRNA(Asn)/glutamyl-tRNA(Gln) amidotransferase subunit A: gatA (BDP_1989); aspartyl-tRNA(Asn)/glutamyl-tRNA(Gln) amidotransferase subunit B: gatB (BDP_1988); aspartyl-tRNA(Asn)/glutamyl-tRNA(Gln) amidotransferase subunit C: gatC (BDP_1990).
* L-Cysteine => L-Cysteinyl-tRNA(Cys). ATP + L-Cysteine + tRNA(Cys) <=> AMP + Diphosphate + L-Cysteinyl-tRNA(Cys) (R03650, EC 6.1.1.16). Catalysed by cysteinyl-tRNA synthetase: cysS (BDP_0315).
* Glutaminyl-tRNA => L-Glutamyl-tRNA(Gln). Glutaminyl-tRNA + L-Glutamate + Orthophosphate + ADP <=> L-Glutamyl-tRNA(Gln) + L-Glutamine + ATP + H2O (R03905, EC 6.3.5.7). Catalysed by aspartyl-tRNA(Asn)/glutamyl-tRNA(Gln) amidotransferase subunit A: gatA; aspartyl-tRNA(Asn)/glutamyl-tRNA(Gln) amidotransferase subunit B: gatB; aspartyl-tRNA(Asn)/glutamyl-tRNA(Gln) amidotransferase subunit C: gatC.
* Glycine => Glycyl-tRNA(Gly). ATP + Glycine + tRNA(Gly) <=> AMP + Diphosphate + Glycyl-tRNA(Gly) (R03654, EC 6.1.1.14). Catalysed by glycyl-tRNA synthetase: glyS (BDP_1594).
* L-Histidine => L-Histidyl-tRNA(His). ATP + L-Histidine + tRNA(His) <=> AMP + Diphosphate + L-Histidyl-tRNA(His) (R03655, EC 6.1.1.21). Catalysed by histidyl-tRNA synthetase: hisS (BDP_0784).
* L-Isoleucine => L-Isoleucyl-tRNA(Ile). ATP + L-Isoleucine + tRNA(Ile) <=> AMP + Diphosphate + L-Isoleucyl-tRNA(Ile) (R03656, EC 6.1.1.5). Catalysed by isoleucyl-tRNA synthetase: ileS (BDP_1645).
* L-Leucine => L-Leucyl-tRNA. ATP + L-Leucine + tRNA(Leu) <=> AMP + Diphosphate + L-Leucyl-tRNA (R03657, EC 6.1.1.4). Catalysed by leucyl-tRNA synthetase: leuS (BDP_1220).
* L-Lysine => L-Lysyl-tRNA. ATP + L-Lysine + tRNA(Lys) <=> AMP + Diphosphate + L-Lysyl-tRNA (R03658, EC 6.1.1.6). Catalysed by lysyl-tRNA synthetase, class II: lysS (BDP_0513).
* L-Methionine => L-Methionyl-tRNA. ATP + L-Methionine + tRNA(Met) <=> AMP + Diphosphate + L-Methionyl-tRNA (R03659, EC 6.1.1.10). Catalysed by methionyl-tRNA synthetase: metG (BDP_2119).
* L-Methionyl-tRNA + 10-Formyltetrahydrofolate <=> Tetrahydrofolate + N-Formylmethionyl-tRNA (R03940, EC 2.1.2.9). Catalysed by methionyl-tRNA formyltransferase: fmt (BDP_0749).
* L-Phenylalanine => L-Phenylalanyl-tRNA(Phe). ATP + L-Phenylalanine + tRNA(Phe) <=> AMP + Diphosphate + L-Phenylalanyl-tRNA(Phe) (R03660, EC 6.1.1.20). Catalysed by phenylalanyl-tRNA synthetase alpha chain: pheS (BDP_1299); phenylalanyl-tRNA synthetase beta chain: pheT (BDP_1298).
* L-Proline => L-Prolyl-tRNA(Pro). ATP + L-Proline + tRNA(Pro) <=> AMP + Diphosphate + L-Prolyl-tRNA(Pro) (R03661, EC 6.1.1.15). Catalysed by prolyl-tRNA synthetase: proS (BDP_0630).
* L-Serine => L-Seryl-tRNA(Ser). ATP + L-Serine + tRNA(Ser) <=> AMP + Diphosphate + L-Seryl-tRNA(Ser) (R03662, EC 6.1.1.11). Catalysed by seryl-tRNA synthetase: serS (BDP_0485).
* L-Threonine => L-Threonyl-tRNA(Thr). ATP + L-Threonine + tRNA(Thr) <=> AMP + Diphosphate + L-Threonyl-tRNA(Thr) (R03663, EC 6.1.1.3). Catalysed by threonyl-tRNA synthetase: thrS (BDP_1182).
* L-Tryptophan => L-Tryptophanyl-tRNA(Trp). ATP + L-Tryptophan + tRNA(Trp) <=> AMP + Diphosphate + L-Tryptophanyl-tRNA(Trp) (R03664, EC 6.1.1.2). Catalysed by tryptophanyl-tRNA synthetase: BDP_0026.
* L-Valine => L-Valyl-tRNA(Val). ATP + L-Valine + tRNA(Val) <=> AMP + Diphosphate + L-Valyl-tRNA(Val) (R03665, EC 6.1.1.9). Catalysed by valyl-tRNA synthetase: valS (BDP_1976).
* L-Aspartate => L-Aspartyl-tRNA(Asp). tRNA(Asp) + L-Aspartate + ATP <=> L-Aspartyl-tRNA(Asp) + Diphosphate + AMP (R05577, EC 6.1.1.12). Catalysed by aspartyl-tRNA synthetase: aspS (BDP_0785).
* L-Glutamate => L-Glutamyl-tRNA(Glu). tRNA(Glu) + L-Glutamate + ATP <=> L-Glutamyl-tRNA(Glu) + Diphosphate + AMP (R05578, EC 6.1.1.17). Catalysed by glutamyl-tRNA synthetase: BDP_0265.
* L-Serine => L-Seryl-tRNA(Sec). ATP + L-Serine + tRNA(Sec) <=> AMP + Diphosphate + L-Seryl-tRNA(Sec) (R08218, EC 6.1.1.11). Catalysed by seryl-tRNA synthetase: serS.

## Other genes on the map
* BDP_tRNA1: tRNA-Ala [K14218]
* BDP_tRNA2: tRNA-Ala [K14218]
* BDP_tRNA46: tRNA-Ala [K14218]
* BDP_tRNA26: tRNA-Arg [K14219]
* BDP_tRNA31: tRNA-Arg [K14219]
* BDP_tRNA32: tRNA-Arg [K14219]
* BDP_tRNA50: tRNA-Arg [K14219]
* BDP_tRNA51: tRNA-Arg [K14219]
* BDP_tRNA37: tRNA-Asn [K14220]
* BDP_tRNA38: tRNA-Asn [K14220]
* BDP_tRNA45: tRNA-Asn [K14220]
* BDP_tRNA21: tRNA-Asp [K14221]
* BDP_tRNA23: tRNA-Asp [K14221]
* BDP_tRNA41: tRNA-Cys [K14222]
* BDP_tRNA47: tRNA-Gln [K14223]
* BDP_tRNA48: tRNA-Gln [K14223]
* BDP_tRNA8: tRNA-Gln [K14223]
* BDP_tRNA22: tRNA-Glu [K14224]
* BDP_tRNA7: tRNA-Glu [K14224]
* BDP_tRNA12: tRNA-Gly [K14225]
* BDP_tRNA27: tRNA-Gly [K14225]
* BDP_tRNA39: tRNA-Gly [K14225]
* BDP_tRNA40: tRNA-Gly [K14225]
* BDP_tRNA5: tRNA-Gly [K14225]
* BDP_tRNA30: tRNA-His [K14226]
* BDP_tRNA3: tRNA-Ile [K14227]
* BDP_tRNA33: tRNA-Leu [K14228]
* BDP_tRNA34: tRNA-Leu [K14228]
* BDP_tRNA36: tRNA-Leu [K14228]
* BDP_tRNA4: tRNA-Leu [K14228]
* BDP_tRNA9: tRNA-Leu [K14228]
* BDP_tRNA53: tRNA-Lys [K14229]
* BDP_tRNA6: tRNA-Lys [K14229]
* BDP_tRNA15: tRNA-Met [K14230]
* BDP_tRNA25: tRNA-Met [K14230]
* BDP_tRNA52: tRNA-Met [K14230]
* BDP_tRNA20: tRNA-Phe [K14231]
* BDP_tRNA24: tRNA-Phe [K14231]
* BDP_tRNA19: tRNA-Pro [K14232]
* BDP_tRNA35: tRNA-Pro [K14232]
* BDP_tRNA44: tRNA-Pro [K14232]
* BDP_tRNA16: tRNA-Ser [K14233]
* BDP_tRNA17: tRNA-Ser [K14233]
* BDP_tRNA18: tRNA-Ser [K14233]
* BDP_tRNA54: tRNA-Ser [K14233]
* BDP_tRNA10: tRNA-Thr [K14234]
* BDP_tRNA14: tRNA-Thr [K14234]
* BDP_tRNA55: tRNA-Thr [K14234]
* BDP_tRNA11: tRNA-Trp [K14235]
* BDP_tRNA13: tRNA-Tyr [K14236]
* BDP_tRNA28: tRNA-Val [K14237]
* BDP_tRNA29: tRNA-Val [K14237]
* BDP_tRNA42: tRNA-Val [K14237]
* BDP_tRNA43: tRNA-Val [K14237]
* BDP_tRNA49: tRNA-Val [K14237]
